One subsystem of Path2Models BMID000000141130, a genome-scale metabolic model of Leuconostoc sp. (strain C2): 1 reaction and 2 genes.
The model assigns no subsystems; reactions are grouped by the KEGG pathway of their KEGG reaction, so a group may be only a fragment of its pathway. Arrows are two-way because the pipeline did not curate directions.

1. phosphoenolpyruvate:D-arabinose-5-phosphate C-(1-carboxyvinyl)transferase (phosphate-hydrolysing, 2-carboxy-2-oxoethyl-forming), EC 2.5.1.55, 4.1.2.16
   D-arabinose 5-phosphate + H2O + phosphoenolpyruvate <=> 8-phosphonato-3-deoxy-D-manno-oct-2-ulosonate(3-) + phosphate  (intracellular)
   Genes: LGMK_01820 or MetaCyc_GHM6_365_MONOMER
   KEGG R03254

Genes: LGMK_01820, MetaCyc_GHM6_365_MONOMER

Subsystem: Lipopolysaccharide biosynthesis